One subsystem of EMBL GEMs Lacunisphaera limnophila IG16b, a genome-scale metabolic model of Lacunisphaera limnophila IG16b: 6 reactions and 2 genes.
The model file names no subsystems; reactions are grouped by the subsystem or pathway that their identifiers have in BiGG, VMH, KEGG or MetaCyc, so a group may be only a fragment of its pathway.

reaction | equation | compartment | EC | gene rule | PMID
Hydrolysis of galactomannan (extracellular) | 149 H2O + Galactomannan (n=600 repeat units mannose, alpha-1,4 man) -> 150 Galactomannan(n=4 repeat units mannose, alpha-1,4 man) | extracellular space | - | WP_069962006.1 | -
Hydrolysis of galactomannan (extracellular) | 99 H2O + Galactomannan (n=600 repeat units mannose, alpha-1,4 man) -> 100 Galactomannan(n=6 repeat units mannose, alpha-1,4 man) | extracellular space | - | WP_069962006.1 | -
Hydrolysis of galactomannan (extracellular) | 124 H2O + Galactomannan (n=600 repeat units mannose, alpha-1,4 man) -> 75 Galactomannan(n=4 repeat units mannose, alpha-1,4 man) + 50 Galactomannan(n=6 repeat units mannose, alpha-1,4 man) | extracellular space | - | WP_069962006.1 | -
Mannase | H2O + Mannotetraose -> D-Mannose + Mannotriose (beta-1,4) | cytosol | - | WP_069960894.1 | -
Mannase | H2O + Mannotriose (beta-1,4) -> D-Mannose + Mannobiose (beta-1,4) | cytosol | - | WP_069960894.1 | -
Mannase | H2O + Mannobiose (beta-1,4) -> 2 D-Mannose | cytosol | - | WP_069960894.1 | -

Subsystem: Mannan Metabolism